A KEGG organism pathway
Organism: Bacillus aerophilus (Prokaryotes > Bacteria > Bacilli > Bacillus)
Genes are placed on KEGG's reference pathway by orthology. The organism may not use every step.

[Genes]
  rpoB (BAE_08225): DNA-directed RNA polymerase subunit beta [K03043; EC 2.7.7.6]
  rpoC (BAE_08230): DNA-directed RNA polymerase subunit beta' [K03046; EC 2.7.7.6]
  BAE_08410: DNA-directed RNA polymerase subunit alpha [K03040; EC 2.7.7.6]
  BAE_15235: DNA-directed RNA polymerase subunit omega [K03060; EC 2.7.7.6]
  BAE_05705: DNA-directed RNA polymerase subunit delta [K03048]

The pathway described above: RNA polymerase - Bacillus aerophilus
KEGG pathway baer03020
Class: Genetic Information Processing > Transcription
